EMBL GEMs Azorhizobium doebereinerae UFLA1 100: Nucleotides and nucleic acids
Organism: Azorhizobium doebereinerae UFLA1 100
3 reactions and 4 genes.
The model file names no subsystems; reactions are grouped by the subsystem or pathway that their identifiers have in BiGG, VMH, KEGG or MetaCyc, so a group may be only a fragment of its pathway.

- ATP + Deoxycytidine -> ADP + DCMP + H+ in the cytosol. Deoxycytidine kinase (EC 2.7.1.145, 2.7.1.213, 2.7.1.74), no gene assigned.
- ATP + N2-Formyl-N1-(5-phospho-D-ribosyl)glycinamide + L-Glutamine + H2O -> ADP + 2-(Formamido)-N1-(5-phospho-D-ribosyl)acetamidine + L-Glutamate + 2 H+ + Phosphate in the cytosol. Phosphoribosylformylglycinamidine synthase (EC 6.3.5.3), encoded by WP_029002417.1 and WP_029002418.1 and WP_029002419.1.
- 2 H2O + O2 + Urate -> Allantoin + CO2 + Hydrogen peroxide in the cytosol. Uricase (EC 1.7.3.3), encoded by WP_029004748.1.